A KEGG organism pathway
Organism: Chlorobium phaeobacteroides BS1 (Prokaryotes > Bacteria > Chlorobiota > Chlorobium)
The steps and any description are KEGG's general ones. This genome's genes are matched to them by orthology.

Reaction sequence 1
Step 1: beta-D-Glucose 6-phosphate => D-Glucono-1,5-lactone 6-phosphate. beta-D-Glucose 6-phosphate + NADP+ <=> D-Glucono-1,5-lactone 6-phosphate + NADPH + H+ (R02736, EC 1.1.1.363, 1.1.1.49). Catalysed by glucose-6-phosphate 1-dehydrogenase: Cphamn1_2104. Alternatively: beta-D-Glucose 6-phosphate + NAD+ <=> D-Glucono-1,5-lactone 6-phosphate + NADH + H+ (R10907, EC 1.1.1.363). Catalysed by glucose-6-phosphate 1-dehydrogenase: Cphamn1_2104.
Step 2: D-Glucono-1,5-lactone 6-phosphate => 6-Phospho-D-gluconate. D-Glucono-1,5-lactone 6-phosphate + H2O <=> 6-Phospho-D-gluconate (R02035, EC 3.1.1.31). Catalysed by 6-phosphogluconolactonase: Cphamn1_2103.
Step 3: 6-Phospho-D-gluconate => D-Ribulose 5-phosphate. 6-Phospho-D-gluconate + NADP+ <=> D-Ribulose 5-phosphate + CO2 + NADPH + H+ (R01528, EC 1.1.1.44). Catalysed by 6-phosphogluconate dehydrogenase: Cphamn1_2105. Alternatively: 6-Phospho-D-gluconate + NAD+ <=> D-Ribulose 5-phosphate + CO2 + NADH + H+ (R10221, EC 1.1.1.343). Catalysed by 6-phosphogluconate dehydrogenase: Cphamn1_2105.
Step 4: D-Ribulose 5-phosphate <=> D-Xylulose 5-phosphate (R01529, EC 5.1.3.1). Catalysed by ribulose-phosphate 3-epimerase: Cphamn1_0536.
Step 5: From the product of step 3: D-Ribulose 5-phosphate <=> D-Ribose 5-phosphate. D-Ribose 5-phosphate <=> D-Ribulose 5-phosphate (R01056, EC 5.3.1.6). Catalysed by ribose 5-phosphate isomerase B: Cphamn1_1322.
Step 6: D-Ribose 5-phosphate + D-Xylulose 5-phosphate <=> Sedoheptulose 7-phosphate + D-Glyceraldehyde 3-phosphate. Sedoheptulose 7-phosphate + D-Glyceraldehyde 3-phosphate <=> D-Ribose 5-phosphate + D-Xylulose 5-phosphate (R01641, EC 2.2.1.1). Catalysed by transketolase: Cphamn1_1107, Cphamn1_1178, Cphamn1_2102.
Step 7: Sedoheptulose 7-phosphate + D-Glyceraldehyde 3-phosphate <=> D-Erythrose 4-phosphate + D-Fructose 6-phosphate (R08575, EC 2.2.1.2). Catalysed by transaldolase: Cphamn1_2476.
Step 8: D-Erythrose 4-phosphate + D-Xylulose 5-phosphate <=> D-Fructose 6-phosphate + D-Glyceraldehyde 3-phosphate. D-Fructose 6-phosphate + D-Glyceraldehyde 3-phosphate <=> D-Erythrose 4-phosphate + D-Xylulose 5-phosphate (R01067, EC 2.2.1.1). Catalysed by transketolase: Cphamn1_1107, Cphamn1_1178, Cphamn1_2102.
Step 9: D-Fructose 6-phosphate <=> alpha-D-Glucose 6-phosphate. alpha-D-Glucose 6-phosphate <=> D-Fructose 6-phosphate (R13199, EC 5.3.1.9). Catalysed by glucose-6-phosphate isomerase: Cphamn1_1140.
Step 10: alpha-D-Glucose 6-phosphate <=> beta-D-Glucose 6-phosphate (R02739, EC 5.3.1.9). Catalysed by glucose-6-phosphate isomerase: Cphamn1_1140.

Reaction sequence 2 (genes listed for only part of it)
Step 1: D-Ribulose 5-phosphate + Formaldehyde <=> D-arabino-Hex-3-ulose 6-phosphate. Reaction R05338. No gene is listed for this step.
Step 2: D-arabino-Hex-3-ulose 6-phosphate <=> D-Fructose 6-phosphate. Reaction R05339. No gene is listed for this step.
Step 3: D-Fructose 6-phosphate => D-Fructose 1,6-bisphosphate. ATP + D-Fructose 6-phosphate <=> ADP + D-Fructose 1,6-bisphosphate (R00756, EC 2.7.1.11). Catalysed by 6-phosphofructokinase 1: Cphamn1_0608.
Step 4: D-Fructose 1,6-bisphosphate <=> D-Glyceraldehyde 3-phosphate. D-Fructose 1,6-bisphosphate <=> Glycerone phosphate + D-Glyceraldehyde 3-phosphate (R01068, EC 4.1.2.13). Catalysed by fructose-bisphosphate aldolase, class II: Cphamn1_1325.

Further reactions
D-Ribose 5-phosphate <=> 5-Phospho-alpha-D-ribose 1-diphosphate. ATP + D-Ribose 5-phosphate <=> AMP + 5-Phospho-alpha-D-ribose 1-diphosphate (R01049, EC 2.7.6.1). Catalysed by ribose-phosphate pyrophosphokinase: Cphamn1_0985.
D-Fructose 1,6-bisphosphate => D-Fructose 6-phosphate. D-Fructose 1,6-bisphosphate + H2O <=> D-Fructose 6-phosphate + Orthophosphate (R00762, EC 3.1.3.11). Catalysed by fructose-1,6-bisphosphatase I: Cphamn1_1796.
alpha-D-Glucose 6-phosphate <=> beta-D-Fructose 6-phosphate (R02740, EC 5.3.1.9). Catalysed by glucose-6-phosphate isomerase: Cphamn1_1140.
alpha-D-Ribose 1-phosphate <=> D-Ribose 5-phosphate (R01057, EC 5.4.2.2). Catalysed by phosphoglucomutase: Cphamn1_1187.

This pathway is Pentose phosphate pathway - Chlorobium phaeobacteroides BS1.
KEGG pathway cpb00030
Class: Metabolism > Carbohydrate metabolism

Modules complete in this genome
Pentose phosphate pathway (Pentose phosphate cycle) (M00004)
PRPP biosynthesis, ribose-5P => PRPP (M00005)
Pentose phosphate pathway, oxidative phase, glucose-6P => ribulose-5P (M00006)
Pentose phosphate pathway, non-oxidative phase, fructose-6P => ribose-5P (M00007)
